Guanine degradation in Companilactobacillus farciminis

Class: Purine metabolism. Proteins placed by automatic annotation (unreviewed entries).

Other members. Genes: C5L30_000997 (A0A4V3A321)
